Taurine biosynthesis in Nannospalax galili

Class: Organosulfur biosynthesis. Proteins placed by automatic annotation (unreviewed entries).

Sub-pathway: hypotaurine from L-cysteine
Step 1 of 2: cysteine dioxygenase (EC 1.13.11.20). Genes: Cdo1 (A0A8C6RK43)
  L-cysteine + O2 = 3-sulfino-L-alanine + H(+) [RHEA:20441]
